Carbohydrate-active enzymes of one genome, by CAZy family (locus or protein name [GenBank protein]).
Glycoside Hydrolases (GH) in 51 proteins; GlycosylTransferases (GT) in 20 proteins; Carbohydrate Esterases (CE) in 3 proteins; Auxiliary Activitys (AA) in 1 proteins; Carbohydrate-Binding Modules (CBM) in 9 proteins

GH1 (11): AX10_10155 [AHJ04828.1]; AX10_12240 [AHJ05238.1]; AX10_07990 [AHJ04421.1]; AX10_10075 [AHJ04812.1]; AX10_08040 [AHJ04431.1]; AX10_10420 [AHJ04881.1]; AX10_11390 [AHJ05073.1]; AX10_09875 [AHJ04777.1]; AX10_13150 [AHJ05414.1]; AX10_09820 [AHJ04766.1]; AX10_08565 [AHJ04534.1]
GH3 (2): AX10_08090 [AHJ04441.1]; AX10_02855 [AHJ03439.1]
GH4 (2): AX10_11125 [AHJ05020.1]; AX10_11200 [AHJ05035.1]
GH13 (5): AX10_12840 [AHJ05357.1]; AX10_08385 [AHJ04499.1]; AX10_07850 [AHJ04393.1]; AX10_00345 [AHJ02966.1]; AX10_09375 [AHJ04693.1]
GH18 (1): AX10_03650 [AHJ03594.1]
GH18+CBM5 (1): AX10_09000 [AHJ04619.1]
GH23 (1): AX10_12135 [AHJ05217.1]
GH31 (2): AX10_09370 [AHJ04692.1]; AX10_09365 [AHJ04691.1]
GH31+CBM35 (1): AX10_06295 [AHJ04094.1]
GH31+CBM35+CBM35+CBM61 (1): AX10_06285 [AHJ04092.1]
GH38 (5): AX10_07845 [AHJ04392.1]; AX10_10705 [AHJ04938.1]; AX10_04310 [AHJ03724.1]; AX10_04315 [AHJ03725.1]; AX10_10570 [AHJ04911.1]
GH65 (2): AX10_08350 [AHJ04492.1]; AX10_04865 [AHJ03833.1]
GH73 (5): AX10_05310 [AHJ03916.1]; AX10_14580 [AHJ05697.1]; AX10_14585 [AHJ05698.1]; AX10_07075 [AHJ04241.1]; AX10_13960 [AHJ05575.1]
GH73+CBM50+CBM50+CBM50+CBM50 (1): AX10_07625 (MurA) [AHJ04348.1]
GH76 (1): AX10_12385 [AHJ05267.1]
GH94 (1): AX10_02850 [AHJ03438.1]
GH125 (2): AX10_04305 [AHJ03723.1]; AX10_12365 [AHJ05263.1]
GH126 (1): AX10_03805 [AHJ03624.1]
GH130 (1): AX10_12850 [AHJ05359.1]
GH140 (1): AX10_13755 [AHJ05534.1]
GH170 (1): AX10_02800 [AHJ03428.1]
GHnc (2): AX10_00185 [AHJ02936.1]; AX10_14990 [AHJ05771.1]
GT2 (8): AX10_13225 [AHJ05429.1]; AX10_11165 [AHJ05028.1]; AX10_13980 [AHJ05579.1]; AX10_06820 [AHJ04197.1]; AX10_11005 [AHJ04996.1]; AX10_11990 [AHJ05188.1]; AX10_14035 [AHJ05590.1]; AX10_14030 [AHJ05589.1]
GT4 (2): AX10_06845 [AHJ04202.1]; AX10_06840 [AHJ04201.1]
GT26 (1): AX10_06675 [AHJ04168.1]
GT28 (1): AX10_04415 [AHJ03745.1]
GT51 (2): AX10_05440 [AHJ03942.1]; AX10_03700 [AHJ03603.1]
GT108 (1): AX10_12845 [AHJ05358.1]
GT119 (5): AX10_13935 [AHJ05570.1]; AX10_07600 [AHJ04343.1]; AX10_06200 [AHJ04075.1]; AX10_07595 [AHJ04342.1]; AX10_06205 [AHJ04076.1]
CE4 (1): AX10_10635 [AHJ04924.1]
CE9 (2): AX10_13345 [AHJ05452.1]; AX10_04800 [AHJ03820.1]
AA10+CBM5+CBM5 (1): AX10_06405 [AHJ04115.1]
CBM34+GH13 (1): AX10_04890 [AHJ03838.1]
CBM50+CBM50 (2): AX10_06680 [AHJ04169.1]; AX10_11430 [AHJ05081.1]

The entry described above is Listeria monocytogenes WSLC1001.